One subsystem of EMBL GEMs Maritalea myrionectae DSM 19524, a genome-scale metabolic model of Maritalea myrionectae DSM 19524: 16 reactions and 9 genes.
The model file names no subsystems; reactions are grouped by the subsystem or pathway that their identifiers have in BiGG, VMH, KEGG or MetaCyc, so a group may be only a fragment of its pathway.

reaction | equation | compartment | EC | gene rule | PMID
Lysine oxygenase | L-Lysine + O2 => CO2 + H+ + H2O + 5-Aminopentanamide | cytosol | 1.13.12.2 | - | -
APENTAMAH | H2O + 5-Aminopentanamide => 5-Aminopentanoate + Ammonia | cytosol | 3.5.1.30 | - | -
5-aminopentanoate:2-oxoglutarate aminotransferase | 2-Oxoglutarate + 5-Aminopentanoate <=> L-Glutamate + 5-Oxopentanoate | cytosol | 2.6.1.48 | - | -
2 aminoadipate transaminase | L-Glutamate + 2 Oxoadipate <=> 2-Oxoglutarate + L 2 Aminoadipate | cytosol | 2.6.1.39 | - | -
D Lysine2 oxoglutarate aminotransferase | 2-Oxoglutarate + D-Lysine <=> D-Glutamate + 6-Amino-2-oxohexanoate | cytosol | - | - | -
PPD2CSPp spontaneous cyclization reaction | 6-Amino-2-oxohexanoate <=> H2O + Delta1-Piperideine-2-carboxylate | cytosol | - | - | -
L PipecolateNADP 2 oxidoreductase | H+ + NADPH + Delta1-Piperideine-2-carboxylate => NADP+ + L-Pipecolate | cytosol | 1.5.1.21 | - | -
L Pipecolateoxygen 1 6 oxidoreductase | O2 + L-Pipecolate => H+ + Hydrogen peroxide + 2,3,4,5-Tetrahydropyridine-2-carboxylate | cytosol | 1.5.3.7 | WP_027834659.1 | -
AAPSAS | H+ + H2O + 2,3,4,5-Tetrahydropyridine-2-carboxylate <=> L 2 Aminoadipate 6 semialdehyde | cytosol | 1.2.1.31, 1.4.1.18 | - | -
L-aminoadipate-semialdehyde dehydrogenase (NADH) | H2O + NAD+ + L 2 Aminoadipate 6 semialdehyde => 2 H+ + NADH + L 2 Aminoadipate | cytosol | 1.2.1.31 | WP_027835693.1 | -
Glutarate-semialdehyde:NAD+ oxidoreductase | H2O + NAD+ + 5-Oxopentanoate => 2 H+ + NADH + Glutarate | cytosol | 1.2.1.20 | WP_027834758.1 or WP_027836156.1 or WP_036220868.1 | -
Glutaryl-CoA synthetase | ATP + CoA + Glutarate => ADP + Phosphate + Glutaryl-CoA | cytosol | 6.2.1.6 | WP_027835951.1 | -
Glutaryl-CoA dehydrogenase (citosol) | FAD + H+ + Glutaryl-CoA => Crotonoyl-CoA + CO2 + FADH2 | cytosol | 1.3.99.7 | WP_027833861.1 | -
Lysine racemase | L-Lysine <=> D-Lysine | cytosol | 5.1.1.9 | - | -
2 Oxoadipatelipoamde 2 oxidoreductase decarboxylating and acceptor succinylating | H+ + 2 Oxoadipate + Lipoamide => CO2 + S-Glutaryldihydrolipoamide | cytosol | 1.2.4.2 | WP_027835953.1 | -
Glutaryl CoAdihydrolipoamide S succinyltransferase | CoA + S-Glutaryldihydrolipoamide => Dihydrolipoamide + Glutaryl-CoA | cytosol | 2.3.1.61 | WP_027835952.1 | -

Subsystem: Lysine metabolism